Tetrahydrofolate biosynthesis in Mycoplasmopsis anatis 1340

Class: Cofactor biosynthesis. Proteins placed by automatic annotation (unreviewed entries).

Other members. Genes: GIG_03352 (F9QE42)
